Aminoacyl-tRNA biosynthesis - Conger conger (European conger)
KEGG pathway ccog00970
Organism: Conger conger (European conger) (Eukaryotes > Animals > Fishes > other Teleostei)
Genes are placed on KEGG's reference pathway by orthology. The organism may not use every step.
Class: Genetic Information Processing > Translation

Reactions
L-Tyrosine => L-Tyrosyl-tRNA(Tyr). ATP + L-Tyrosine + tRNA(Tyr) <=> AMP + Diphosphate + L-Tyrosyl-tRNA(Tyr) (R02918, EC 6.1.1.1). Catalysed by tyrosyl-tRNA synthetase: yars2 (133135803), yars1 (133137061).
L-Alanine => L-Alanyl-tRNA. ATP + L-Alanine + tRNA(Ala) <=> AMP + Diphosphate + L-Alanyl-tRNA (R03038, EC 6.1.1.7). Catalysed by alanyl-tRNA synthetase: aars2 (133116481), 133130256.
L-Arginine => L-Arginyl-tRNA(Arg). ATP + L-Arginine + tRNA(Arg) <=> AMP + Diphosphate + L-Arginyl-tRNA(Arg) (R03646, EC 6.1.1.19). Catalysed by arginyl-tRNA synthetase: rars2 (133128335), rars1 (133132863).
L-Asparagine => L-Asparaginyl-tRNA(Asn). ATP + L-Asparagine + tRNA(Asn) <=> AMP + Diphosphate + L-Asparaginyl-tRNA(Asn) (R03648, EC 6.1.1.22). Catalysed by asparaginyl-tRNA synthetase: 133140106.
L-Asparaginyl-tRNA(Asn) => L-Aspartyl-tRNA(Asn). L-Asparaginyl-tRNA(Asn) + L-Glutamate + Orthophosphate + ADP <=> L-Aspartyl-tRNA(Asn) + L-Glutamine + ATP + H2O (R04212, EC 6.3.5.6). Catalysed by aspartyl-tRNA(Asn)/glutamyl-tRNA(Gln) amidotransferase subunit A: qrsl1 (133135313); aspartyl-tRNA(Asn)/glutamyl-tRNA(Gln) amidotransferase subunit B: gatb (133131437); aspartyl-tRNA(Asn)/glutamyl-tRNA(Gln) amidotransferase subunit C: gatc (133141086).
L-Glutamine => Glutaminyl-tRNA. ATP + L-Glutamine + tRNA(Gln) <=> AMP + Diphosphate + Glutaminyl-tRNA (R03652, EC 6.1.1.18). Catalysed by glutaminyl-tRNA synthetase: qars1 (133138560).
Glutaminyl-tRNA => L-Glutamyl-tRNA(Gln). Glutaminyl-tRNA + L-Glutamate + Orthophosphate + ADP <=> L-Glutamyl-tRNA(Gln) + L-Glutamine + ATP + H2O (R03905, EC 6.3.5.7). Catalysed by aspartyl-tRNA(Asn)/glutamyl-tRNA(Gln) amidotransferase subunit A: qrsl1; aspartyl-tRNA(Asn)/glutamyl-tRNA(Gln) amidotransferase subunit B: gatb; aspartyl-tRNA(Asn)/glutamyl-tRNA(Gln) amidotransferase subunit C: gatc.
Glycine => Glycyl-tRNA(Gly). ATP + Glycine + tRNA(Gly) <=> AMP + Diphosphate + Glycyl-tRNA(Gly) (R03654, EC 6.1.1.14). Catalysed by glycyl-tRNA synthetase: gars1 (133126458).
L-Histidine => L-Histidyl-tRNA(His). ATP + L-Histidine + tRNA(His) <=> AMP + Diphosphate + L-Histidyl-tRNA(His) (R03655, EC 6.1.1.21). Catalysed by histidyl-tRNA synthetase: hars (133125067).
L-Isoleucine => L-Isoleucyl-tRNA(Ile). ATP + L-Isoleucine + tRNA(Ile) <=> AMP + Diphosphate + L-Isoleucyl-tRNA(Ile) (R03656, EC 6.1.1.5). Catalysed by isoleucyl-tRNA synthetase: iars1 (133109757), iars2 (133135490).
L-Leucine => L-Leucyl-tRNA. ATP + L-Leucine + tRNA(Leu) <=> AMP + Diphosphate + L-Leucyl-tRNA (R03657, EC 6.1.1.4). Catalysed by leucyl-tRNA synthetase: lars1b (133133735), lars2 (133140862).
L-Lysine => L-Lysyl-tRNA. ATP + L-Lysine + tRNA(Lys) <=> AMP + Diphosphate + L-Lysyl-tRNA (R03658, EC 6.1.1.6). Catalysed by lysyl-tRNA synthetase, class II: kars1 (133111420).
L-Methionine => L-Methionyl-tRNA. ATP + L-Methionine + tRNA(Met) <=> AMP + Diphosphate + L-Methionyl-tRNA (R03659, EC 6.1.1.10). Catalysed by methionyl-tRNA synthetase: mars1 (133109376), mars2 (133133710).
L-Methionyl-tRNA + 10-Formyltetrahydrofolate <=> Tetrahydrofolate + N-Formylmethionyl-tRNA (R03940, EC 2.1.2.9). Catalysed by methionyl-tRNA formyltransferase: mtfmt (133111419).
L-Phenylalanine => L-Phenylalanyl-tRNA(Phe). ATP + L-Phenylalanine + tRNA(Phe) <=> AMP + Diphosphate + L-Phenylalanyl-tRNA(Phe) (R03660, EC 6.1.1.20). Catalysed by phenylalanyl-tRNA synthetase alpha chain: 133137309; phenylalanyl-tRNA synthetase beta chain: farsb (133107971).
L-Proline => L-Prolyl-tRNA(Pro). ATP + L-Proline + tRNA(Pro) <=> AMP + Diphosphate + L-Prolyl-tRNA(Pro) (R03661, EC 6.1.1.15). Catalysed by prolyl-tRNA synthetase: pars2 (133127358); bifunctional glutamyl/prolyl-tRNA synthetase: eprs1 (133125809).
L-Serine => L-Seryl-tRNA(Ser). ATP + L-Serine + tRNA(Ser) <=> AMP + Diphosphate + L-Seryl-tRNA(Ser) (R03662, EC 6.1.1.11). Catalysed by seryl-tRNA synthetase: sars2 (133108358), sars1 (133138734).
L-Threonine => L-Threonyl-tRNA(Thr). ATP + L-Threonine + tRNA(Thr) <=> AMP + Diphosphate + L-Threonyl-tRNA(Thr) (R03663, EC 6.1.1.3). Catalysed by threonyl-tRNA synthetase: 133130342, tars2 (133136401), tars1 (133140297).
L-Tryptophan => L-Tryptophanyl-tRNA(Trp). ATP + L-Tryptophan + tRNA(Trp) <=> AMP + Diphosphate + L-Tryptophanyl-tRNA(Trp) (R03664, EC 6.1.1.2). Catalysed by tryptophanyl-tRNA synthetase: wars1 (133134442).
L-Valine => L-Valyl-tRNA(Val). ATP + L-Valine + tRNA(Val) <=> AMP + Diphosphate + L-Valyl-tRNA(Val) (R03665, EC 6.1.1.9). Catalysed by valyl-tRNA synthetase: vars2 (133136774), vars1 (133138030).
L-Aspartate => L-Aspartyl-tRNA(Asp). tRNA(Asp) + L-Aspartate + ATP <=> L-Aspartyl-tRNA(Asp) + Diphosphate + AMP (R05577, EC 6.1.1.12). Catalysed by aspartyl-tRNA synthetase: dars2 (133128000); aspartyl-tRNA synthetase: dars1 (133116479).
L-Glutamate => L-Glutamyl-tRNA(Glu). tRNA(Glu) + L-Glutamate + ATP <=> L-Glutamyl-tRNA(Glu) + Diphosphate + AMP (R05578, EC 6.1.1.17). Catalysed by glutamyl-tRNA synthetase: ears2 (133121818); bifunctional glutamyl/prolyl-tRNA synthetase: eprs1.
L-Serine => L-Seryl-tRNA(Sec). ATP + L-Serine + tRNA(Sec) <=> AMP + Diphosphate + L-Seryl-tRNA(Sec) (R08218, EC 6.1.1.11). Catalysed by seryl-tRNA synthetase: sars2, sars1.
L-Seryl-tRNA(Sec) => O-Phosphoseryl-tRNA(Sec). L-Seryl-tRNA(Sec) + ATP <=> O-Phosphoseryl-tRNA(Sec) + ADP (R08223, EC 2.7.1.164). Catalysed by O-phosphoseryl-tRNA(Sec) kinase: 133121487.
O-Phosphoseryl-tRNA(Sec) => L-Selenocysteinyl-tRNA(Sec). O-Phosphoseryl-tRNA(Sec) + Selenophosphoric acid + H2O <=> L-Selenocysteinyl-tRNA(Sec) + 2 Orthophosphate (R08224, EC 2.9.1.2). Catalysed by O-phospho-L-seryl-tRNASec:L-selenocysteinyl-tRNA synthase: sepsecs (133135367).
